Cell wall organisation > hemicellulose > xyloglucan > biosynthesis > galacturonosyltransferase (XUT1)
Arabidopsis thaliana, MapMan bin assignment (PLAZA 5.0)

Identifier: 21.2.1.1.5
Parent bin: Cell wall organisation > hemicellulose > xyloglucan > biosynthesis

Genes assigned to this bin (2):
- AT5G41250 (Exostosin family protein)
- RHS8 (root hair specific 8)
